# Chromatin organisation > nucleosome remodeling > SWI/SNF chromatin remodeling complexes > core modules > component BSH

Organism: Lonicera japonica
Source: MapMan bin assignment (PLAZA 5.0)

Genes assigned to this bin (1):
- Lj6A704G50

Identifier: 12.4.1.1.5
Parent bin: Chromatin organisation > nucleosome remodeling > SWI/SNF chromatin remodeling complexes > core modules
